A KEGG organism pathway
Organism: Juglans regia (English walnut) (Eukaryotes > Plants > Eudicots > Walnut family)
Derived from the reference map by orthology, which does not show that the pathway is active here.

## Reactions
  1-Phosphatidyl-D-myo-inositol => 1-Phosphatidyl-1D-myo-inositol 4-phosphate. ATP + 1-Phosphatidyl-D-myo-inositol <=> ADP + 1-Phosphatidyl-1D-myo-inositol 4-phosphate (R03361, EC 2.7.1.67). Catalysed by phosphatidylinositol 4-kinase A: 109003302; phosphatidylinositol 4-kinase B: 108996221, 109008905.
  1-Phosphatidyl-1D-myo-inositol 4-phosphate => 1-Phosphatidyl-D-myo-inositol 4,5-bisphosphate. ATP + 1-Phosphatidyl-1D-myo-inositol 4-phosphate <=> ADP + 1-Phosphatidyl-D-myo-inositol 4,5-bisphosphate (R03469, EC 2.7.1.68). Catalysed by 1-phosphatidylinositol-4-phosphate 5-kinase: 108981960, 108989104, 109002288, 109005695, 109007033, 109007108, 109011584, 109012314, 109012436, 109012437, 109021848, 118344261.
  1-Phosphatidyl-1D-myo-inositol 3-phosphate => 1-Phosphatidyl-D-myo-inositol. 1-Phosphatidyl-1D-myo-inositol 3-phosphate + H2O <=> 1-Phosphatidyl-D-myo-inositol + Orthophosphate (R03363, EC 3.1.3.67). Catalysed by phosphatidylinositol-3,4,5-trisphosphate 3-phosphatase and dual-specificity protein phosphatase PTEN: 108987413, 108996315, 108999238, 109009112.
  1-Phosphatidyl-D-myo-inositol => 1-Phosphatidyl-1D-myo-inositol 3-phosphate. ATP + 1-Phosphatidyl-D-myo-inositol <=> ADP + 1-Phosphatidyl-1D-myo-inositol 3-phosphate (R03362, EC 2.7.1.137). Catalysed by phosphatidylinositol 3-kinase: 108986778.
  1-Phosphatidyl-1D-myo-inositol 3-phosphate => 1-Phosphatidyl-1D-myo-inositol 3,5-bisphosphate. ATP + 1-Phosphatidyl-1D-myo-inositol 3-phosphate <=> ADP + 1-Phosphatidyl-1D-myo-inositol 3,5-bisphosphate (R05802, EC 2.7.1.150). Catalysed by 1-phosphatidylinositol-3-phosphate 5-kinase: 108982873, 108991526, 109004985, 109008181.
  1-Phosphatidyl-1D-myo-inositol 3,5-bisphosphate => 1-Phosphatidyl-1D-myo-inositol 5-phosphate. 1-Phosphatidyl-1D-myo-inositol 3,5-bisphosphate + H2O <=> 1-Phosphatidyl-1D-myo-inositol 5-phosphate + Orthophosphate (R10928, EC 3.1.3.95). Catalysed by myotubularin-related protein 1/2: 109009366, 109015541.
  Phosphatidylinositol-3,4,5-trisphosphate => 1-Phosphatidyl-D-myo-inositol 4,5-bisphosphate. Phosphatidylinositol-3,4,5-trisphosphate + H2O <=> 1-Phosphatidyl-D-myo-inositol 4,5-bisphosphate + Orthophosphate (R04513, EC 3.1.3.67). Catalysed by phosphatidylinositol-3,4,5-trisphosphate 3-phosphatase and dual-specificity protein phosphatase PTEN: 108987413, 108996315, 108999238, 109009112.
  1-Phosphatidyl-1D-myo-inositol 4-phosphate => 1-Phosphatidyl-D-myo-inositol. 1-Phosphatidyl-1D-myo-inositol 4-phosphate + H2O <=> 1-Phosphatidyl-D-myo-inositol + Orthophosphate (R11680, EC 3.1.3.-). Catalysed by phosphatidylinositol 4-phosphatase: 108995161, 109007442.
  1-Phosphatidyl-D-myo-inositol => 1-Phosphatidyl-1D-myo-inositol 5-phosphate. ATP + 1-Phosphatidyl-D-myo-inositol <=> ADP + 1-Phosphatidyl-1D-myo-inositol 5-phosphate (R10951, EC 2.7.1.150). Catalysed by 1-phosphatidylinositol-3-phosphate 5-kinase: 108982873, 108991526, 109004985, 109008181.

## Other genes on the map
  108983207: phosphoinositide phospholipase

Name of this pathway: Phosphatidylinositol signaling system - Juglans regia (English walnut)
KEGG pathway jre04070
Class: Environmental Information Processing > Signal transduction
